L-histidine biosynthesis in Thalassotalea euphylliae

Class: Amino-acid biosynthesis. Proteins placed by automatic annotation (unreviewed entries).

Sub-pathway: L-histidine from 5-phospho-alpha-D-ribose 1-diphosphate
Step 1 of 9: ATP phosphoribosyltransferase (EC 2.4.2.17). Genes: hisG (DXX94_03850, A0A3E0TZ23)
  1-(5-phospho-beta-D-ribosyl)-ATP + diphosphate = 5-phospho-alpha-D-ribose 1-diphosphate + ATP [RHEA:18473]
Step 3 of 9: phosphoribosyl-AMP cyclohydrolase (EC 3.5.4.19); phosphoribosyl-ATP diphosphatase (EC 3.6.1.31). Genes: hisI (DXX94_03885, A0A3E0TZV9)
  1-(5-phospho-beta-D-ribosyl)-5'-AMP + H2O = 1-(5-phospho-beta-D-ribosyl)-5-[(5-phospho-beta-D-ribosylamino)methylideneamino]imidazole-4-carboxamide [RHEA:20049]
  1-(5-phospho-beta-D-ribosyl)-ATP + H2O = 1-(5-phospho-beta-D-ribosyl)-5'-AMP + diphosphate + H(+) [RHEA:22828]
Step 4 of 9: 1-(5-phosphoribosyl)-5-[(5-phosphoribosylamino)methylideneamino]imidazole-4-carboxamide isomerase (EC 5.3.1.16). Genes: hisA (DXX94_03875, A0A3E0TYZ7)
  1-(5-phospho-beta-D-ribosyl)-5-[(5-phospho-beta-D-ribosylamino)methylideneamino]imidazole-4-carboxamide = 5-[(5-phospho-1-deoxy-D-ribulos-1-ylimino)methylamino]-1-(5-phospho-beta-D-ribosyl)imidazole-4-carboxamide [RHEA:15469]
Step 5 of 9: imidazole glycerol-phosphate synthase (EC 4.3.2.10). Genes: hisF (DXX94_05910, A0A3E0U100), hisF (DXX94_03880, A0A3E0U1J8)
  5-[(5-phospho-1-deoxy-D-ribulos-1-ylimino)methylamino]-1-(5-phospho-beta-D-ribosyl)imidazole-4-carboxamide + L-glutamine = D-erythro-1-(imidazol-4-yl)glycerol 3-phosphate + 5-amino-1-(5-phospho-beta-D-ribosyl)imidazole-4-carboxamide + L-glutamate + H(+) [RHEA:24793]
Step 5 of 9: imidazole glycerol-phosphate synthase (EC 4.3.2.10); glutaminase (EC 3.5.1.2). Genes: hisH (DXX94_03870, A0A3E0TZQ1), hisH (DXX94_05905, A0A3E0U031)
  5-[(5-phospho-1-deoxy-D-ribulos-1-ylimino)methylamino]-1-(5-phospho-beta-D-ribosyl)imidazole-4-carboxamide + L-glutamine = D-erythro-1-(imidazol-4-yl)glycerol 3-phosphate + 5-amino-1-(5-phospho-beta-D-ribosyl)imidazole-4-carboxamide + L-glutamate + H(+) [RHEA:24793]
  L-glutamine + H2O = L-glutamate + NH4(+) [RHEA:15889]
Step 6 of 9: imidazoleglycerol-phosphate dehydratase (EC 4.2.1.19); histidinol-phosphatase (EC 3.1.3.15). Genes: hisB (DXX94_03865, A0A3E0TZS5)
  D-erythro-1-(imidazol-4-yl)glycerol 3-phosphate = 3-(imidazol-4-yl)-2-oxopropyl phosphate + H2O [RHEA:11040]
  L-histidinol phosphate + H2O = L-histidinol + phosphate [RHEA:14465]
Step 7 of 9: histidinol-phosphate transaminase (EC 2.6.1.9). Genes: hisC (DXX94_03860, A0A3E0TZ43)
  L-histidinol phosphate + 2-oxoglutarate = 3-(imidazol-4-yl)-2-oxopropyl phosphate + L-glutamate [RHEA:23744]
Step 9 of 9: histidinol dehydrogenase (EC 1.1.1.23). Genes: hisD (DXX94_03855, A0A3E0TZU1)
  L-histidinol + 2 NAD(+) + H2O = L-histidine + 2 NADH + 3 H(+) [RHEA:20641]
